Tricarboxylic acid cycle in Chryseobacterium defluvii

Class: Carbohydrate metabolism. Proteins placed by automatic annotation (unreviewed entries).

Sub-pathway: (S)-malate from fumarate
Step 1 of 1: fumarate hydratase (EC 4.2.1.2). Genes: fumC (BCF58_3188, A0A495SBU0), fumC (HNP38_002328, A0A840KH52)
  (S)-malate = fumarate + H2O [RHEA:12460]

Sub-pathway: oxaloacetate from (S)-malate (quinone route)
Step 1 of 1: malate dehydrogenase (quinone) (EC 1.1.5.4). Genes: mqo (BCF58_3480, A0A495S7X7), mqo (HNP38_003213, A0A840KIZ7)
  (S)-malate + a quinone = a quinol + oxaloacetate [RHEA:46012]

Sub-pathway: isocitrate from oxaloacetate
Step 1 of 2: citrate synthase (unknown stereospecificity) (EC 2.3.3.16); citrate (Si)-synthase (EC 2.3.3.1). Genes: BCF58_2582 (A0A495S8L8), HNP38_001779 (A0A840KG27)
  oxaloacetate + acetyl-CoA + H2O = citrate + CoA + H(+) [RHEA:16845]
Step 2 of 2: aconitate hydratase (EC 4.2.1.3). Genes: BCF58_3261 (A0A495SCF0), HNP38_003350 (A0A840KKH8)
  citrate = D-threo-isocitrate [RHEA:10336]

Sub-pathway: succinate from succinyl-CoA (ligase route)
Step 1 of 1: succinate--CoA ligase (ADP-forming) (EC 6.2.1.5); succinate--CoA ligase (GDP-forming) (EC 6.2.1.4). Genes: sucC (BCF58_0356, A0A495SLH9), sucD (BCF58_0589, A0A495SPL9), sucD (HNP38_001429, A0A840KDV1), sucC (HNP38_001670, A0A840KEH6)
  succinate + ATP + CoA = succinyl-CoA + ADP + phosphate [RHEA:17661]
  GTP + succinate + CoA = succinyl-CoA + GDP + phosphate [RHEA:22120]
